Organism: Butyricimonas faecihominis. Proteins placed by automatic annotation (unreviewed entries).

Member: 3-deoxy-8-phosphooctulonate synthase (EC 2.5.1.55). Genes: GGR14_002397 (A0A7W6HX29)
  D-arabinose 5-phosphate + phosphoenolpyruvate + H2O = 3-deoxy-alpha-D-manno-2-octulosonate-8-phosphate + phosphate [RHEA:14053]

Pathway: lipopolysaccharide biosynthesis (bacterial outer membrane biogenesis) in Butyricimonas faecihominis.
